Organism: Rhodospirillum centenum SW. Proteins placed by automatic annotation (unreviewed entries).

Sub-pathway: protoheme from protoporphyrin-IX
Step 1 of 1: protoporphyrin ferrochelatase (EC 4.98.1.1); coproporphyrin ferrochelatase (EC 4.99.1.9). Genes: hemH (RC1_2797, B6IV45), hemH (RC1_3547, B6IX76)
  heme b + 2 H(+) = protoporphyrin IX + Fe(2+) [RHEA:22584]
  Fe-coproporphyrin III + 2 H(+) = coproporphyrin III + Fe(2+) [RHEA:49572]

Pathway: protoheme biosynthesis (porphyrin-containing compound metabolism) in Rhodospirillum centenum SW.
